One subsystem of AGORA2 Bacillus subtilis subsp subtilis str RO NN 1, a genome-scale metabolic model of Bacillus subtilis subsp subtilis str RO NN 1, version 2.01: 11 reactions and 14 genes.

- D-Fructose 1-phosphate <-> Dihydroxyacetone phosphate + D-Glyceraldehyde in the cytosol. D-Fructose 1-Phosphate D-Glyceraldehyde-3-Phosphate-Lyase (EC 4.1.2.13), encoded by I33_RS17925.
- L-Rhamnulose 1-phosphate <-> Dihydroxyacetone phosphate + (S)-lactaldehyde in the cytosol. Rhamnulose-1-phosphate aldolase (EC 4.1.2.19), encoded by I33_RS14905 and I33_RS14905.
- ATP + D-Mannose -> ADP + H+ + D-Mannose 6-phosphate in the cytosol. Hexokinase (D-Mannose:ATP) (EC 2.7.1.1, 2.7.1.7), no gene assigned.
- D-Mannose 6-phosphate <-> D-Fructose 6-phosphate in the cytosol. Mannose-6-Phosphate Isomerase (EC 5.3.1.8), encoded by I33_RS03165 or I33_RS06330 or I33_RS17245.
- D-Mannitol 1-phosphate + NAD+ <-> D-Fructose 6-phosphate + H+ + NADH in the cytosol. mannitol-1-phosphate 5-dehydrogenase (EC 1.1.1.17), encoded by I33_RS02220.
- H2O + mannotriose (beta-1,4) <-> D-Galactose + Melibiose in the cytosol. Alpha-galactosidase (EC 3.2.1.22), encoded by I33_RS14325 or I33_RS03780.
- L-Rhamnose <-> L-Rhamnulose in the cytosol. L-rhamnose isomerase (EC 5.3.1.14), encoded by I33_RS14885.
- ATP + L-Rhamnulose -> ADP + H+ + L-Rhamnulose 1-phosphate in the cytosol. rhamnulokinase (EC 2.7.1.5), encoded by I33_RS14895.
- NAD+ + D-glucitol -> D-Fructose + H+ + NADH in the cytosol. D-Sorbitol Dehydrogenase (D-Fructose Producing) (EC 1.1.1.14, 1.1.1.15), encoded by I33_RS03295.
- ATP + D-Fructose -> ADP + D-Fructose 6-phosphate + H+ in the cytosol. Hexokinase (D-Fructose:ATP) (EC 2.7.1.1, 2.7.1.4), encoded by I33_RS03160 or I33_RS03305.
- D-glucose <-> D-Fructose in the cytosol. xylose isomerase (EC 5.3.1.5), encoded by I33_RS09185.

Subsystem: Fructose and mannose metabolism